Organism: Oryza brachyantha
Source: MapMan bin assignment (PLAZA 5.0)

Activity (10):
LOC102702299, LOC102707015, LOC102708316, LOC102712938, LOC102714911, LOC102715395, LOC102717249, OB03G33850, OB05G22420, OB07G26340

Activity (2):
- LOC102722581 (stigma-specific STIG1-like protein 3)
- OB01G19440

Activity (15):
- LOC102701739 (EPIDERMAL PATTERNING FACTOR-like protein 2)
- LOC102705924 (LRR receptor-like serine/threonine-protein kinase SIK1)
- LOC102710925 (uncharacterized LOC102710925)
- LOC102714364 (EPIDERMAL PATTERNING FACTOR-like protein 2)
- LOC102716369 (protein TOO MANY MOUTHS)
- LOC102719363 (LRR receptor-like serine/threonine-protein kinase ER2)
- LOC102722627 (EPIDERMAL PATTERNING FACTOR-like protein 9)
- LOC121055210 (uncharacterized LOC121055210)
- OB02G40000
- OB03G14690
- OB04G33600
- OB05G27710
- OB06G16070
- OB08G25710
- OB12G26500

Activity (24):
- LOC102700592 (GPI-anchored protein LLG1-like)
- LOC102702571 (probable receptor-like protein kinase At2g21480)
- LOC102705611 (probable receptor-like protein kinase At5g61350)
- LOC102706393 (probable receptor-like protein kinase At1g30570)
- LOC102707303 (probable receptor-like protein kinase At1g30570)
- LOC102710021 (receptor-like protein kinase FERONIA)
- LOC102716781 (receptor-like protein kinase FERONIA)
- LOC102719867 (protein RALF-like 19)
- LOC102720367 (receptor-like protein kinase HERK 1)
- LOC107304408 (GPI-anchored protein LLG1-like)
- LOC107304499 (receptor-like protein kinase HERK 1)
- LOC107305052 (rapid alkalinization factor-like)
- LOC107305190 (probable receptor-like protein kinase At5g24010)
- LOC121055764 (rapid alkalinization factor 23-like)
- OB0093G10050
- OB01G19780
- OB01G41250
- OB03G11860
- OB03G26700
- OB04G24840
- OB07G16060
- OB07G16080
- OB07G16090
- OB09G12760

Activity (2):
LOC121053782 LOC121055738

MapMan bin: Phytohormone action > signalling peptides > CRP (cysteine-rich-peptide) category
Identifier: 11.10.2
Parent bin: Phytohormone action > signalling peptides
Child terms with annotated genes: Phytohormone action > signalling peptides > CRP (cysteine-rich-peptide) category > GASA/GAST-peptide activity (10); Phytohormone action > signalling peptides > CRP (cysteine-rich-peptide) category > STIG1-peptide activity (2); Phytohormone action > signalling peptides > CRP (cysteine-rich-peptide) category > EPF/EPFL-peptide activity (15); Phytohormone action > signalling peptides > CRP (cysteine-rich-peptide) category > RALF/RALFL-peptide activity (24); Phytohormone action > signalling peptides > CRP (cysteine-rich-peptide) category > EC1-peptide activity (2)
